(R,R)-butane-2,3-diol biosynthesis in Pseudoxanthobacter soli DSM 19599

Class: Polyol metabolism. Proteins placed by automatic annotation (unreviewed entries).

Sub-pathway: (R,R)-butane-2,3-diol from pyruvate
Step 2 of 3: acetolactate decarboxylase (EC 4.1.1.5). Genes: SAMN02745172_04333 (A0A1M7ZS41)
  (2S)-2-acetolactate + H(+) = (R)-acetoin + CO2 [RHEA:21580]
